Homologous recombination - Pseudomonas luteola
KEGG pathway plul03440
Organism: Pseudomonas luteola (Prokaryotes > Bacteria > other Gammaproteobacteria > Pseudomonas)
Projected from a reference pathway through KEGG orthologs, so not all of it need apply to this organism.
Class: Genetic Information Processing > Replication and repair

[Genes]
* recJ (FOB45_19010): single-stranded-DNA-specific exonuclease RecJ [K07462; EC 3.1.-.-]
* ssb (FOB45_23080): single-stranded DNA-binding protein [K03111]
* ssb (FOB45_14950): single-stranded DNA-binding protein [K03111]
* recF (FOB45_25255): DNA replication/repair protein RecF [K03629]
* recO (FOB45_18800): DNA repair protein RecO [K03584]
* recR (FOB45_12960): recombination protein RecR [K06187]
* recA (FOB45_19880): recombinase RecA [K03553]
* polA (FOB45_24225): DNA polymerase I [K02335; EC 2.7.7.7]
* ruvA (FOB45_11040): Holliday junction branch migration protein RuvA [K03550]
* ruvB (FOB45_11045): Holliday junction branch migration DNA helicase RuvB [K03551; EC 5.6.2.4]
* ruvC (FOB45_11035): crossover junction endodeoxyribonuclease RuvC [K01159; EC 3.1.21.10]
* recG (FOB45_24780): ATP-dependent DNA helicase RecG [K03655; EC 5.6.2.4]
* recB (FOB45_19455): exodeoxyribonuclease V subunit beta [K03582; EC 3.1.11.5]
* recC (FOB45_19460): exodeoxyribonuclease V subunit gamma [K03583; EC 3.1.11.5]
* recD (FOB45_19450): exodeoxyribonuclease V subunit alpha [K03581; EC 3.1.11.5]
* dnaE (FOB45_20030): DNA polymerase III subunit alpha [K02337; EC 2.7.7.7]
* dnaN (FOB45_25260): DNA polymerase III subunit beta [K02338; EC 2.7.7.7]
* FOB45_12950: DNA polymerase III subunit gamma/tau [K02343; EC 2.7.7.7]
* FOB45_21465: DNA polymerase III subunit delta [K02340; EC 2.7.7.7]
* FOB45_18305: DNA polymerase III subunit delta' [K02341; EC 2.7.7.7]
* FOB45_11620: 3'-5' exonuclease [K02342; EC 2.7.7.7]
* dnaQ (FOB45_12730): DNA polymerase III subunit epsilon [K02342; EC 2.7.7.7]
* FOB45_10240: DNA polymerase III subunit chi [K02339; EC 2.7.7.7]
* FOB45_21860: primosomal protein N' [K04066; EC 5.6.2.4]
